Organism: Methanosarcina barkeri 3. Proteins placed by automatic annotation (unreviewed entries).

Sub-pathway: coenzyme B and coenzyme M from coenzyme M-coenzyme B heterodisulfide
Step 1 of 1: ferredoxin:CoB-CoM heterodisulfide reductase (EC 1.8.7.3). Genes: MSBR3_0798 (A0A0E3SIV6)
  coenzyme B + coenzyme M + 2 oxidized [2Fe-2S]-[ferredoxin] = coenzyme M-coenzyme B heterodisulfide + 2 reduced [2Fe-2S]-[ferredoxin] + 2 H(+) [RHEA:55160]

Not placed at a step:
Other members. Genes: MSBR3_1666 (A0A0E3WWJ5), MSBR3_3157 (A0A0E3WYC7), MSBR3_3156 (A0A0E3WZT6)

Pathway: coenzyme M-coenzyme B heterodisulfide reduction (cofactor metabolism) in Methanosarcina barkeri 3.
